Alpha-ribazole biosynthesis in Roseovarius mucosus

Class: Nucleoside biosynthesis. Proteins placed by automatic annotation (unreviewed entries).

Sub-pathway: alpha-ribazole from 5,6-dimethylbenzimidazole
Step 1 of 2: nicotinate-nucleotide--dimethylbenzimidazole phosphoribosyltransferase (EC 2.4.2.21). Genes: cobU (ROSMUCSMR3_01123, A0A1V0RLG8)
  5,6-dimethylbenzimidazole + nicotinate beta-D-ribonucleotide = alpha-ribazole 5'-phosphate + nicotinate + H(+) [RHEA:11196]
